# Folate transport and metabolism - Sporosarcina sp. P33
KEGG pathway spor04981
Organism: Sporosarcina sp. P33 (Prokaryotes > Bacteria > Bacilli > Sporosarcina)
Derived from the reference map by orthology, which does not show that the pathway is active here.
Class: Organismal Systems > Digestive system

[Genes]
  SporoP33_00130: 5-formyltetrahydrofolate cyclo-ligase [K01934; EC 6.3.3.2]
  SporoP33_00970: dihydrofolate reductase [K00287; EC 1.5.1.3]
  SporoP33_11505: serine hydroxymethyltransferase [K00600; EC 2.1.2.1]
  SporoP33_00975: thymidylate synthase [K00560; EC 2.1.1.45]
  SporoP33_08065: methionine synthase [K00548; EC 2.1.1.13]
